Protein translocation > nucleus > nucleocytoplasmic transport > nuclear pore complex (NPC) > cytoplasmic filaments > nucleoporin (CG1)
Eragrostis curvula, MapMan bin assignment (PLAZA 5.0)

Identifier: 23.5.1.1.7.2
Parent bin: Protein translocation > nucleus > nucleocytoplasmic transport > nuclear pore complex (NPC) > cytoplasmic filaments

Genes assigned to this bin (2):
- EJB05_41076
- EJB05_41046
